CTP biosynthesis via salvage pathway in Paenibacillus catalpae

Class: Pyrimidine metabolism. Proteins placed by automatic annotation (unreviewed entries).

Sub-pathway: CTP from cytidine
Step 1 of 3: uridine/cytidine kinase (EC 2.7.1.48). Genes: SAMN05216378_3570 (A0A1I2BL22)
  cytidine + ATP = CMP + ADP + H(+) [RHEA:24674]
  uridine + ATP = UMP + ADP + H(+) [RHEA:16825]
